Organism: Nitrococcus mobilis Nb-231. Proteins placed by automatic annotation (unreviewed entries).

Other members. Genes: efp (NB231_00890, A4BSY9)

Pathway: polypeptide chain elongation (protein biosynthesis) in Nitrococcus mobilis Nb-231.
